Target: hsa-miR-1224-3p
Organism: Homo sapiens
Evidence: text mining, prediction, high-throughput screens or automatic expansion of pathway diagrams; not curated as such by hand
Identifier: MIMAT0005459

Text-mined or predicted regulation:
1. Transcription factors without a cited paper, each regulates transcription of hsa-miR-1224-3p: REST [ENCODE]